# Chlorocyclohexane and chlorobenzene degradation - Pelolinea submarina
KEGG pathway psub00361
Organism: Pelolinea submarina (Prokaryotes > Bacteria > Chloroflexota > Pelolinea)
Projected from a reference pathway through KEGG orthologs, so not all of it need apply to this organism.
Class: Metabolism > Xenobiotics biodegradation and metabolism

Reactions
- Chloroacetic acid => Glycolate. Chloroacetic acid + H2O <=> Glycolate + Hydrochloric acid (R05287, EC 3.8.1.2). Catalysed by 2-haloacid dehalogenase: Pelsub_P0891.
